NADH dehydrogenase in Halarchaeum sp. CBA1220

Genome GCF_003721175.2 (Euryarchaeota); 12 of 15 orthologous groups present.

- NuoB, NADH:ubiquinone oxidoreductase 20 kD subunit (chain B) or related Fe-S oxidoreductase (COG0377; EC 7.1.1.2): EFA46_RS06985 (WP_123073985.1, 234 aa)
- NuoD, NADH:ubiquinone oxidoreductase 49 kD subunit (chain D) (COG0649; EC 7.1.1.2): EFA46_RS06980 (WP_123073986.1, 560 aa)
- NuoK, NADH:ubiquinone oxidoreductase subunit 11 or 4L (chain K) (COG0713; EC 7.1.1.2): EFA46_RS06955 (WP_123073991.1, 100 aa)
- NuoA, NADH:ubiquinone oxidoreductase subunit 3 (chain A) (COG0838; EC 7.1.1.2): EFA46_RS06990 (WP_123077226.1, 131 aa)
- NuoJ, NADH:ubiquinone oxidoreductase subunit 6 (chain J) (COG0839; EC 7.1.1.2): EFA46_RS06965 (WP_123073989.1, 87 aa)
- NuoC, NADH:ubiquinone oxidoreductase 27 kD subunit (chain C) (COG0852; EC 7.1.1.2): EFA46_RS06980 (WP_123073986.1, 560 aa)
- NuoH, NADH:ubiquinone oxidoreductase subunit 1 (chain H) (COG1005; EC 7.1.1.2): EFA46_RS06975 (WP_123073987.1, 350 aa)
- NuoN, NADH:ubiquinone oxidoreductase subunit 2 (chain N) (COG1007; EC 7.1.1.2): EFA46_RS06940 (WP_123073994.1, 490 aa)
- NuoM, NADH:ubiquinone oxidoreductase subunit 4 (chain M) (COG1008; EC 7.1.1.2): EFA46_RS06945 (WP_123073993.1, 505 aa)
- NuoL, Membrane H+-translocase/NADH:ubiquinone oxidoreductase subunit 5 (chain L)/Multisubunit Na+/H+ antiporter, MnhA subunit (COG1009; EC 7.1.1.2): EFA46_RS05715 (WP_123074219.1, 786 aa), EFA46_RS06950 (WP_123073992.1, 676 aa), EFA46_RS10285 (WP_123076084.1, 498 aa)
- NuoI, Formate hydrogenlyase subunit 6/NADH:ubiquinone oxidoreductase 23 kD subunit (chain I) (COG1143; EC 7.1.1.2): EFA46_RS03705 (WP_123074646.1, 106 aa), EFA46_RS06970 (WP_123073988.1, 153 aa)
- NuoF, NADH:ubiquinone oxidoreductase, NADH-binding 51 kD subunit (chain F) (COG1894; EC 7.1.1.2): EFA46_RS12010 (WP_123077768.1, 485 aa)
Not found in this genome: NuoG (COG1034), NuoE (COG1905), NDUFA12 (COG3761)
